Organism: Oryza sativa ssp. japonica
Source: MapMan bin assignment (PLAZA 5.0)

Genes assigned to this bin (1):
- LOC4347985 (U1 small nuclear ribonucleoprotein 70 kDa)

MapMan bin: RNA processing > pre-mRNA splicing > U2-type-intron-specific major spliceosome > U1 small nuclear ribonucleoprotein particle (snRNP) > protein factor (U1-70K)
Identifier: 16.2.1.1.1
Parent bin: RNA processing > pre-mRNA splicing > U2-type-intron-specific major spliceosome > U1 small nuclear ribonucleoprotein particle (snRNP)
